Hmgcs1
Organism: Rattus norvegicus (translated from human by orthology)
Evidence: text mining, prediction, high-throughput screens or automatic expansion of pathway diagrams; not curated as such by hand
Identifier: A0A8I6AX76

Text-mined or predicted regulation:
1. Fos (Protein c-Fos) regulates transcription of Hmgcs1 [ENCODE-proximal, PAZAR, DoRothEA confidence D; PMID 20139302]
2. Hnf4a induces transcription of Hmgcs1 [ExTRI, GEREDB, PAZAR, DoRothEA confidence D; PMID 19088433]
3. Nfya induces transcription of Hmgcs1 [ENCODE-proximal, TFactS, DoRothEA confidence D; PMID 7665553]
4. Yy1 represses transcription of Hmgcs1 [TFactS, DoRothEA confidence D; PMID 10318878]
5. Transcription factors without a cited paper, each regulates transcription of Hmgcs1: A0A0G2JSI8, Cebpb, Cebpd [RegNetwork, TRED, DoRothEA confidence D]; A0A8I5ZMQ8, A6KC47, Egr1, Ets1, Foxa1, Gata3, Mitf, Spi1, Tfap2c [PAZAR, DoRothEA confidence D]; Cebpz, Irf3 [ReMap, DoRothEA confidence D]; Nfyb, Sp1 [ENCODE-proximal]